# External stimuli response > symbiont > symbiosis signalling pathway > NSP1-NSP2 nodulation initiation complex

Organism: Amborella trichopoda
Source: MapMan bin assignment (PLAZA 5.0)

External stimuli response > symbiont > symbiosis signalling pathway > NSP1-NSP2 nodulation initiation complex > component NSP1 (1):
- ATR0598G003

External stimuli response > symbiont > symbiosis signalling pathway > NSP1-NSP2 nodulation initiation complex > component NSP2 (1):
- ATR0171G022

Identifier: 26.10.1.6
Parent bin: External stimuli response > symbiont > symbiosis signalling pathway
Child terms with annotated genes: External stimuli response > symbiont > symbiosis signalling pathway > NSP1-NSP2 nodulation initiation complex > component NSP1 (1); External stimuli response > symbiont > symbiosis signalling pathway > NSP1-NSP2 nodulation initiation complex > component NSP2 (1)
